Organism: Psychrobacter frigidicola. Proteins placed by automatic annotation (unreviewed entries).

Sub-pathway: UDP from UMP (UMPK route)
Step 1 of 1: UMP kinase (EC 2.7.4.22). Genes: pyrH (ES754_04815, A0A5C7A6D6)
  UMP + ATP = UDP + ADP [RHEA:24400]

Sub-pathway: CTP from UDP
Step 2 of 2: CTP synthase (glutamine hydrolyzing) (EC 6.3.4.2). Genes: pyrG (ES754_05580, A0A5C7A4M5)
  UTP + L-glutamine + ATP + H2O = CTP + L-glutamate + ADP + phosphate + 2 H(+) [RHEA:26426]
  L-glutamine + H2O = L-glutamate + NH4(+) [RHEA:15889]
  UTP + NH4(+) + ATP = CTP + ADP + phosphate + 2 H(+) [RHEA:16597]

Pathway: CTP biosynthesis via de novo pathway (pyrimidine metabolism) in Psychrobacter frigidicola.
